Q75IR9
Organism: Oryza sativa Japonica Group

Ligands in cell-cell communication lists:
HSP81-1 (Heat shock protein 81-1): listed by PlantPhoneDB; from orthologs
HSP81-2 (Heat shock protein 81-2): listed by PlantPhoneDB; from orthologs
HSP81-3 (Heat shock protein 81-3): listed by PlantPhoneDB; from orthologs
MPK1 (Mitogen-activated protein kinase 1): listed by PlantPhoneDB; from orthologs
MPK2 (Mitogen-activated protein kinase 2): listed by PlantPhoneDB; from orthologs
MPK3 (Mitogen-activated protein kinase 3): listed by PlantPhoneDB; from orthologs
MPK4 (Mitogen-activated protein kinase 4): listed by PlantPhoneDB; from orthologs
Os01g0257100: listed by PlantPhoneDB; from orthologs
Os02g0740700: listed by PlantPhoneDB; from orthologs
Os03g0333200: listed by PlantPhoneDB; from orthologs
Os06g0126250: listed by PlantPhoneDB; from orthologs
Os12g0541700: listed by PlantPhoneDB; from orthologs
Q653X6: listed by PlantPhoneDB; from orthologs
Q67VB1: listed by PlantPhoneDB; from orthologs
Q6H7T6: listed by PlantPhoneDB; from orthologs
Q7XTT9: listed by PlantPhoneDB; from orthologs
Q94EF4: listed by PlantPhoneDB; from orthologs
Q94HA8: listed by PlantPhoneDB; from orthologs
RPS27AA (Ubiquitin-ribosomal protein eS31z fusion protein): listed by PlantPhoneDB; from orthologs
RPS27AB (Ubiquitin-ribosomal protein eS31y fusion protein): listed by PlantPhoneDB; from orthologs
Ub-CEP52-1 (Ubiquitin-ribosomal protein eL40z fusion protein): listed by PlantPhoneDB; from orthologs
Ub-CEP52-2 (Ubiquitin-ribosomal protein eL40y fusion protein): listed by PlantPhoneDB; from orthologs